A KEGG organism pathway
Organism: Christiangramia forsetii (Prokaryotes > Bacteria > Bacteroidota > Christiangramia)
The steps and any description are KEGG's general ones. This genome's genes are matched to them by orthology.

## Reactions
* L-Alanine <=> D-Alanine (R00401, EC 5.1.1.1). Catalysed by alanine racemase: alr (GFO_3353).
* D-Alanine => D-Alanyl-D-alanine. ATP + 2 D-Alanine <=> ADP + Orthophosphate + D-Alanyl-D-alanine (R01150, EC 6.3.2.4). Catalysed by D-alanine-D-alanine ligase: GFO_0927, ddl (GFO_2684).
* D-Glutamine => D-Glutamate. D-Glutamine + H2O <=> D-Glutamate + Ammonia (R01579, EC 3.5.1.2). Catalysed by glutaminase: glsA (GFO_2730).
* D-Glutamate => UDP-N-acetylmuramoyl-L-alanyl-D-glutamate. ATP + UDP-N-acetylmuramoyl-L-alanine + D-Glutamate <=> ADP + Orthophosphate + UDP-N-acetylmuramoyl-L-alanyl-D-glutamate (R02783, EC 6.3.2.9). Catalysed by UDP-N-acetylmuramoylalanine--D-glutamate ligase: murD (GFO_2770).
* N-Acetyl-D-glutamate <=> N-Acetyl-L-glutamate (R13097, EC 5.1.1.25). Catalysed by L-Ala-D/L-Glu epimerase / N-acetyl-D-glutamate racemase: GFO_3329.
* L-Glutamate <=> D-Glutamate (R00260, EC 5.1.1.3). Catalysed by glutamate racemase: murI (GFO_0209).
* LL-2,6-Diaminoheptanedioate <=> meso-2,6-Diaminoheptanedioate (R02735, EC 5.1.1.7). Catalysed by diaminopimelate epimerase: dapF (GFO_0624).
* meso-2,6-Diaminoheptanedioate => L-Lysine. meso-2,6-Diaminoheptanedioate <=> L-Lysine + CO2 (R00451, EC 4.1.1.20). Catalysed by diaminopimelate decarboxylase: lysA (GFO_0749).

## Compounds on the reference map, across all species
Pyruvate; L-Glutamate; 2-Oxoglutarate; Oxaloacetate; Glycine; L-Alanine; L-Lysine; L-Aspartate; L-Arginine; L-Glutamine; L-Serine; L-Methionine; L-Ornithine; L-Phenylalanine; Acetaldehyde; L-Cysteine; D-Alanine; Putrescine; L-Histidine; L-Proline; Phenylpyruvate; L-Threonine; D-Glutamate; D-Aspartate; 5-Aminopentanoate; 2,5-Dioxopentanoate; D-Ornithine; N-Acetyl-L-glutamate; LL-2,6-Diaminoheptanedioate; meso-2,6-Diaminoheptanedioate; UDP-N-acetylmuramoyl-L-alanyl-D-glutamate; D-Lysine; D-Serine; D-Proline; D-Arginine; D-Cysteine; D-Glutamine; D-Threonine; D-Methionine; D-Alanyl-D-alanine; 5-Amino-2-oxopentanoic acid; Hydroxyproline; 4-Methylthio-2-oxobutanoic acid; Bacitracin; Cadaverine; D-Lombricine; 5-Oxo-D-proline; D-Phenylalanine; N-Phospho-D-lombricine; 6-Amino-2-oxohexanoate; 2-Amino-4-oxopentanoic acid; cis-4-Hydroxy-D-proline; 1-Pyrroline-2-carboxylate; 5-Guanidino-2-oxopentanoate; 5-D-Glutamyl-D-glutamyl-peptide; (2R,4S)-2,4-Diaminopentanoate; O-D-Alanyl-poly(ribitol phosphate); 1-Pyrroline-4-hydroxy-2-carboxylate; D-Alanyl-alanyl-poly(glycerolphosphate); (2R,5S)-2,5-Diaminohexanoate; N-Acetyl-D-phenylalanine; 2-Amino-5-oxohexanoate; Linatine; 2-Oxo-4-hydroxy-5-aminovalerate; Pyrrole-2-carboxylate; D-Histidine; Staphylopine; (2S)-2-Amino-4-{[(1R)-1-carboxy-2-(1H-imidazol-4-yl)ethyl]amino}butanoate; N-Acetyl-D-glutamate

This pathway is D-Amino acid metabolism - Christiangramia forsetii.
KEGG pathway gfo00470
Class: Metabolism > Metabolism of other amino acids

## Related pathways
* Glycolysis / Gluconeogenesis; Citrate cycle (TCA cycle); Alanine, aspartate and glutamate metabolism; Glycine, serine and threonine metabolism; Cysteine and methionine metabolism; Lysine biosynthesis; Lysine degradation; Arginine and proline metabolism; Histidine metabolism; Phenylalanine metabolism; Peptidoglycan biosynthesis; Pyruvate metabolism
